Glyoxylate and dicarboxylate metabolism - Vibrio mediterranei
KEGG pathway vsh00630
Organism: Vibrio mediterranei (Prokaryotes > Bacteria > other Gammaproteobacteria > Vibrio)
Genes are placed on KEGG's reference pathway by orthology. The organism may not use every step.
Class: Metabolism > Carbohydrate metabolism

[Glyoxylate cycle (module M00012, complete in this genome)]
(1) Acetyl-CoA + Oxaloacetate <=> Citrate. Citrate + CoA <=> Acetyl-CoA + H2O + Oxaloacetate (R00351, EC 2.3.3.1, 2.3.3.5). Catalysed by citrate synthase: BSZ05_10270; 2-methylcitrate synthase: BSZ05_14250.
(2) Citrate <=> cis-Aconitate. Citrate <=> cis-Aconitate + H2O (R01325, EC 4.2.1.3). Catalysed by aconitate hydratase 2 / 2-methylisocitrate dehydratase: BSZ05_03775.
(3) cis-Aconitate <=> Isocitrate. Isocitrate <=> cis-Aconitate + H2O (R01900, EC 4.2.1.3). Catalysed by aconitate hydratase 2 / 2-methylisocitrate dehydratase: BSZ05_03775.
(4) Isocitrate => Glyoxylate. Isocitrate <=> Succinate + Glyoxylate (R00479, EC 4.1.3.1). Catalysed by isocitrate/methylisocitrate lyase: BSZ05_18895.
(5) Acetyl-CoA + Glyoxylate <=> (S)-Malate. (S)-Malate + CoA <=> Acetyl-CoA + H2O + Glyoxylate (R00472, EC 2.3.3.9). Catalysed by malate synthase: BSZ05_13395, BSZ05_18905.
(6) (S)-Malate <=> Oxaloacetate. (S)-Malate + NAD+ <=> Oxaloacetate + NADH + H+ (R00342, EC 1.1.1.37). Catalysed by malate dehydrogenase: BSZ05_09095.

[Photorespiration (module M00532, partly present)]
(1) D-Ribulose 1,5-bisphosphate => 2-Phosphoglycolate + 3-Phospho-D-glycerate. Reaction R03140. No gene is listed for this step.
(2) 2-Phosphoglycolate => Glycolate. 2-Phosphoglycolate + H2O <=> Glycolate + Orthophosphate (R01334, EC 3.1.3.18). Catalysed by phosphoglycolate phosphatase: BSZ05_04815.
(3) Glycolate + Oxygen <=> Glyoxylate + Hydrogen peroxide. Reaction R00475. No gene is listed for this step.
(4) Hydrogen peroxide => Oxygen. 2 Hydrogen peroxide <=> Oxygen + 2 H2O (R00009, EC 1.11.1.6). Catalysed by catalase: BSZ05_19540.
(5) From the product of step 3: Glyoxylate + L-Glutamate => 2-Oxoglutarate + Glycine. Glycine + 2-Oxoglutarate <=> Glyoxylate + L-Glutamate (R00372, EC 2.6.1.44, 2.6.1.-). Catalysed by alanine-glyoxylate transaminase / serine-glyoxylate transaminase / serine-pyruvate transaminase: BSZ05_04615; 2-aminoadipate transaminase: BSZ05_13210.
- Alternative to step 5: Glyoxylate => Glycine. L-Alanine + Glyoxylate <=> Pyruvate + Glycine (R00369, EC 2.6.1.44, 2.6.1.-). Catalysed by alanine-glyoxylate transaminase / serine-glyoxylate transaminase / serine-pyruvate transaminase: BSZ05_04615; 2-aminoadipate transaminase: BSZ05_13210.
(6) Glycine => L-Serine. 5,10-Methylenetetrahydrofolate + Glycine + H2O <=> Tetrahydrofolate + L-Serine (R00945, EC 2.1.2.1). Catalysed by glycine hydroxymethyltransferase: glyA (BSZ05_10090), BSZ05_13990, glyA (BSZ05_24250).
(7) L-Serine + Glyoxylate <=> Hydroxypyruvate + Glycine (R00588, EC 2.6.1.45). Catalysed by alanine-glyoxylate transaminase / serine-glyoxylate transaminase / serine-pyruvate transaminase: BSZ05_04615.
(8) Hydroxypyruvate => D-Glycerate. D-Glycerate + NAD+ <=> Hydroxypyruvate + NADH + H+ (R01388, EC 1.1.1.29). Catalysed by glycerate dehydrogenase: BSZ05_09065.
(9) D-Glycerate => 3-Phospho-D-glycerate. Reaction R01514. No gene is listed for this step.
(10) From the product of step 7: Glycine => Ammonia. Glycine + Tetrahydrofolate + NAD+ <=> 5,10-Methylenetetrahydrofolate + Ammonia + CO2 + NADH + H+ (R01221, EC 1.4.1.27). Catalysed by glycine cleavage system P protein (glycine dehydrogenase): BSZ05_24260; dihydrolipoyl dehydrogenase: BSZ05_04125, BSZ05_17780; glycine cleavage system T protein (aminomethyltransferase): gcvT (BSZ05_24240); glycine cleavage system H protein: BSZ05_24255.

[Further reactions]
- Acetyl-CoA => Acetoacetyl-CoA. 2 Acetyl-CoA <=> CoA + Acetoacetyl-CoA (R00238, EC 2.3.1.9). Catalysed by acetyl-CoA C-acetyltransferase: BSZ05_13585, BSZ05_14160, BSZ05_21775.
- Acetoacetyl-CoA => (R)-3-Hydroxybutanoyl-CoA. (R)-3-Hydroxybutanoyl-CoA + NADP+ <=> Acetoacetyl-CoA + NADPH + H+ (R01977, EC 1.1.1.36). Catalysed by acetoacetyl-CoA reductase: BSZ05_14155.
- Glyoxylate => 2-Hydroxy-3-oxopropanoate. 2 Glyoxylate <=> 2-Hydroxy-3-oxopropanoate + CO2 (R00013, EC 4.1.1.47). Catalysed by tartronate-semialdehyde synthase: BSZ05_13400.
- Formate <=> CO2. Formate + NAD+ <=> H+ + CO2 + NADH (R00519, EC 1.17.1.9). Catalysed by formate dehydrogenase major subunit: BSZ05_10765, BSZ05_14615; formate dehydrogenase iron-sulfur subunit: BSZ05_14620; formate dehydrogenase subunit gamma: BSZ05_14625.
- Glycolate <=> Glyoxylate. Glycolate + NAD+ <=> Glyoxylate + NADH + H+ (R00717, EC 1.1.1.29). Catalysed by glycerate dehydrogenase: BSZ05_09065.
- L-Glutamate => L-Glutamine. ATP + L-Glutamate + Ammonia <=> ADP + Orthophosphate + L-Glutamine (R00253, EC 6.3.1.2). Catalysed by glutamine synthetase: BSZ05_05580, BSZ05_23860, BSZ05_23865.
- Hydroxypyruvate <=> 2-Hydroxy-3-oxopropanoate (R01394, EC 5.3.1.22). Catalysed by hydroxypyruvate isomerase: BSZ05_13405.
- D-Glycerate <=> 2-Hydroxy-3-oxopropanoate. D-Glycerate + NAD+ <=> 2-Hydroxy-3-oxopropanoate + NADH + H+ (R01745, EC 1.1.1.60). Catalysed by 2-hydroxy-3-oxopropionate reductase: BSZ05_13410.
- D-Glycerate <=> 2-Hydroxy-3-oxopropanoate. D-Glycerate + NADP+ <=> 2-Hydroxy-3-oxopropanoate + NADPH + H+ (R01747, EC 1.1.1.60). Catalysed by 2-hydroxy-3-oxopropionate reductase: BSZ05_13410.
- D-Glycerate => 2-Phospho-D-glycerate. D-Glycerate + ATP <=> 2-Phospho-D-glycerate + ADP (R08572, EC 2.7.1.165). Catalysed by glycerate 2-kinase: BSZ05_08730.
- Acetate => Acetyl-CoA. ATP + Acetate + CoA <=> AMP + Diphosphate + Acetyl-CoA (R00235, EC 6.2.1.1). Catalysed by acetyl-CoA synthetase: BSZ05_07360.
- 4-Hydroxy-2-oxoglutarate <=> Pyruvate + Glyoxylate (R00470, EC 4.1.3.42). Catalysed by 2-dehydro-3-deoxyphosphogluconate aldolase / (4S)-4-hydroxy-2-oxoglutarate aldolase: BSZ05_17115, BSZ05_18465, BSZ05_18690, BSZ05_20325.
- N-Formylderivatives => Formate. 10-Formyltetrahydrofolate + H2O <=> Formate + Tetrahydrofolate (R00944, EC 3.5.1.10). Catalysed by formyltetrahydrofolate deformylase: BSZ05_10390.

[Modules complete in this genome]
- Glyoxylate cycle (M00012)
- Glycine cleavage system (M00621)
